AMP biosynthesis via salvage pathway in Photobacterium damselae subsp. damselae CIP 102761

Class: Purine metabolism. Proteins placed by automatic annotation (unreviewed entries).

Sub-pathway: AMP from ADP
Step 1 of 1: adenylate kinase (EC 2.7.4.3). Genes: adk (VDA_002522, D0YZ09)
  AMP + ATP = 2 ADP [RHEA:12973]

Sub-pathway: AMP from adenine
Step 1 of 1: adenine phosphoribosyltransferase (EC 2.4.2.7). Genes: apt (VDA_002529, D0YZ16)
  AMP + diphosphate = 5-phospho-alpha-D-ribose 1-diphosphate + adenine [RHEA:16609]
